Pathway: D-Amino acid metabolism - Arvicola amphibius (Eurasian water vole)
KEGG pathway aamp00470
Organism: Arvicola amphibius (Eurasian water vole) (Eukaryotes > Animals > Mammals > Rodents)
The steps and any description are KEGG's general ones. This genome's genes are matched to them by orthology.
Class: Metabolism > Metabolism of other amino acids

Reactions
  cis-4-Hydroxy-D-proline => 1-Pyrroline-4-hydroxy-2-carboxylate. cis-4-Hydroxy-D-proline + Oxygen <=> 1-Pyrroline-4-hydroxy-2-carboxylate + Hydrogen peroxide (R04221, EC 1.4.3.3). Catalysed by D-amino-acid oxidase: Dao (119825252).
  D-Ornithine => 5-Amino-2-oxopentanoic acid. D-Ornithine + H2O + Oxygen <=> 5-Amino-2-oxopentanoic acid + Ammonia + Hydrogen peroxide (R02457, EC 1.4.3.3). Catalysed by D-amino-acid oxidase: Dao.
  D-Arginine => 5-Guanidino-2-oxopentanoate. D-Arginine + H2O + Oxygen <=> 5-Guanidino-2-oxopentanoate + Ammonia + Hydrogen peroxide (R02923, EC 1.4.3.3). Catalysed by D-amino-acid oxidase: Dao.
  D-Aspartate => Oxaloacetate. D-Aspartate + H2O + Oxygen <=> Oxaloacetate + Ammonia + Hydrogen peroxide (R00359, EC 1.4.3.1). Catalysed by D-aspartate oxidase: Ddo (119820800).
  D-Glutamine => D-Glutamate. D-Glutamine + H2O <=> D-Glutamate + Ammonia (R01579, EC 3.5.1.2). Catalysed by glutaminase: Gls2 (119803240), Gls (119803913).
  D-Glutamate => 5-Oxo-D-proline. D-Glutamate <=> 5-Oxo-D-proline + H2O (R01583, EC 4.2.1.48). Catalysed by D-glutamate cyclase: Dglucy (119818709).
  L-Serine <=> D-Serine (R00589, EC 5.1.1.18). Catalysed by serine racemase: Srr (119811286).
  D-Proline => 1-Pyrroline-2-carboxylate. D-Proline + Oxygen <=> 1-Pyrroline-2-carboxylate + Hydrogen peroxide (R02894, EC 1.4.3.3). Catalysed by D-amino-acid oxidase: Dao.
